Organism: Lignipirellula cremea Pla85 3 4, genome GCF_007751035.1 (Planctomycetota); 2 of 18 orthologous groups of one pathway present.

- VirD4, Type IV secretion/DNA transfer system ATPase VirD4/TraG/TraD (COG3505): Pla8534_RS32215 (WP_231756456.1, 427 aa)
- TraF, Type IV secretion/DNA transfer system protease TraF (COG4959): Pla8534_RS07280 (WP_145050812.1, 452 aa)
Not found in this genome: VirB1 (COG6031), VirB2 (COG3838), VirB3 (COG3702), VirB4 (COG3451), VirB5 (COG6032), VirB6 (COG3704), VirB7 (COG6033), VirB8 (COG3736), VirB9 (COG3504), VirB10 (COG2948), VirB11 (COG0630), VirD2 (COG3843), VirJ (COG3946), TrbD (COG5268), TrbF (COG3701), TrbL (COG3846)

Pathway or system: Type IV secretion system.
